Monobactam biosynthesis - Alistipes dispar
KEGG pathway ada00261
Organism: Alistipes dispar (Prokaryotes > Bacteria > Bacteroidota > Alistipes)
Projected from a reference pathway through KEGG orthologs, so not all of it need apply to this organism.
Class: Metabolism > Biosynthesis of other secondary metabolites

Reactions
  L-Aspartate => 4-Phospho-L-aspartate. ATP + L-Aspartate <=> ADP + 4-Phospho-L-aspartate (R00480, EC 2.7.2.4). Catalysed by aspartate kinase: lysC (A5CPEGH6_16170).
  Pyruvate + L-Aspartate 4-semialdehyde => (2S,4S)-4-Hydroxy-2,3,4,5-tetrahydrodipicolinate. L-Aspartate 4-semialdehyde + Pyruvate <=> (2S,4S)-4-Hydroxy-2,3,4,5-tetrahydrodipicolinate + H2O (R10147, EC 4.3.3.7). Catalysed by 4-hydroxy-tetrahydrodipicolinate synthase: dapA (A5CPEGH6_20010).
  (2S,4S)-4-Hydroxy-2,3,4,5-tetrahydrodipicolinate => 2,3,4,5-Tetrahydrodipicolinate. 2,3,4,5-Tetrahydrodipicolinate + NAD+ + H2O <=> (2S,4S)-4-Hydroxy-2,3,4,5-tetrahydrodipicolinate + NADH + H+ (R04198, EC 1.17.1.8). Catalysed by 4-hydroxy-tetrahydrodipicolinate reductase: A5CPEGH6_24060.
  (2S,4S)-4-Hydroxy-2,3,4,5-tetrahydrodipicolinate => 2,3,4,5-Tetrahydrodipicolinate. 2,3,4,5-Tetrahydrodipicolinate + NADP+ + H2O <=> (2S,4S)-4-Hydroxy-2,3,4,5-tetrahydrodipicolinate + NADPH + H+ (R04199, EC 1.17.1.8). Catalysed by 4-hydroxy-tetrahydrodipicolinate reductase: A5CPEGH6_24060.

Other genes on the map
  asd (A5CPEGH6_16230): aspartate-semialdehyde dehydrogenase [K00133; EC 1.2.1.11]
